One subsystem of EMBL GEMs Anaerophaga thermohalophila DSM 12881, a genome-scale metabolic model of Anaerophaga thermohalophila DSM 12881: 6 reactions and 10 genes.
The model file names no subsystems; reactions are grouped by the subsystem or pathway that their identifiers have in BiGG, VMH, KEGG or MetaCyc, so a group may be only a fragment of its pathway.

1. Cytochrome oxidase bd (ubiquinol-8: 2 protons)
   2 H+ [cytosol] + 0.5 O2 [cytosol] + Ubiquinol-8 [cytosol] → H2O [cytosol] + Ubiquinone-8 [cytosol] + 2 H+ [extracellular space]
   Genes: WP_010417056.1 and WP_010417058.1

2. Cytochrome oxidase bd (ubiquinol-8: 2 protons) (periplasm)
   2 H+ [cytosol] + 0.5 O2 [cytosol] + Ubiquinol-8 [cytosol] → H2O [cytosol] + Ubiquinone-8 [cytosol] + 2 H+ [periplasm]
   Genes: WP_010417056.1 and WP_010417058.1

3. L-Lactate dehydrogenase (ubiquinone), EC 1.1.2.3
   L-Lactate + Ubiquinone-8 → Pyruvate + Ubiquinol-8  (cytosol)
   Genes: WP_010416981.1 and WP_010419028.1 and WP_010422420.1

4. Thioredoxin reductase (NADPH), EC 1.8.1.9
   H+ + NADPH + Oxidized thioredoxin → NADP+ + Reduced thioredoxin  (cytosol)
   Genes: WP_010421086.1 or WP_010422722.1 or WP_010422724.1 or WP_044114728.1 or (WP_010420319.1 and WP_044114728.1) or (WP_010422724.1 and WP_044114728.1)

5. Cytochrome oxidase bd (menaquinol-8: 2 protons) (periplasm)
   2 H+ [cytosol] + Menaquinol 8 [cytosol] + 0.5 O2 [cytosol] → H2O [cytosol] + Menaquinone 8 [cytosol] + 2 H+ [periplasm]
   Genes: WP_010417056.1 and WP_010417058.1

6. L-Lactate dehydrogenase (menaquinone), EC 1.1.2.3
   L-Lactate + Menaquinone 8 → Menaquinol 8 + Pyruvate  (cytosol)
   Genes: WP_010416981.1 and WP_010419028.1 and WP_010422420.1

Subsystem: Oxidative Phosphorylation